Organism: Zea mays Oh43
Source: MaizeGDB_E2P2_Oh43 E2P2 pathway table (computationally predicted pathway/genome database)

Steps:
1. linoleate + dioxygen => (13S)-HPODE (EC 1.13.11.12)
   enzyme: linoleate 13S-lipoxygenase, encoded by Zm00039ab006280, Zm00039ab035610, Zm00039ab068090, Zm00039ab082110, Zm00039ab210770, Zm00039ab241390, Zm00039ab432810
2. (13S)-HPODE => etheroleate + H2O (EC 4.2.1.M18)
   no enzyme is linked to this step in the database

Genes (7): Zm00039ab006280, Zm00039ab035610, Zm00039ab068090, Zm00039ab082110, Zm00039ab210770, Zm00039ab241390, Zm00039ab432810

Pathway name: divinyl ether biosynthesis II

Identifier: PWY-5409
Pathway class: Fatty Acid Derivative Biosynthesis
Expected taxonomic range: Viridiplantae
Evidence in the reference record: computational

Summary (from the reference record of this pathway):
Divinyl ethers colneleic acid and colnelenic acid are known plant defense compounds, reported from a few solanaceae species including tomato, potato and tobacco. They are produced by the concerted activities of 9-lipoxygenase (9-LOX) and 9-divinyl ether synthase (9-DES) from linoleic acid and linolenic acid (divinyl ether biosynthesis I). In addition to these two well known divinyl ethers, divinyl ethers that are produced by 13-LOX and 13-DES have been reported from garlic.
